# Nutrient uptake > phosphorus assimilation > phosphate uptake

Organism: Sequoiadendron giganteum
Source: MapMan bin assignment (PLAZA 5.0)

Nutrient uptake > phosphorus assimilation > phosphate uptake > phosphate transporter (PHT1) (14):
SEGI_01361, SEGI_09803, SEGI_11143, SEGI_11656, SEGI_13544, SEGI_17240, SEGI_18062, SEGI_19214, SEGI_20577, SEGI_31426, SEGI_32043, SEGI_38483, SEGI_38865, SEGI_38935

Nutrient uptake > phosphorus assimilation > phosphate uptake > phosphate transporter (PHO1) (6):
SEGI_00498, SEGI_09915, SEGI_11942, SEGI_15511, SEGI_39074, SEGI_41556

Nutrient uptake > phosphorus assimilation > phosphate uptake > phosphate transporter trafficking factor (PHF1) (2):
SEGI_21673, SEGI_28359

Identifier: 25.3.2
Parent bin: Nutrient uptake > phosphorus assimilation
Child terms with annotated genes: Nutrient uptake > phosphorus assimilation > phosphate uptake > phosphate transporter (PHT1) (14); Nutrient uptake > phosphorus assimilation > phosphate uptake > phosphate transporter (PHO1) (6); Nutrient uptake > phosphorus assimilation > phosphate uptake > phosphate transporter trafficking factor (PHF1) (2)
